Organism: Acetobacteroides hydrogenigenes. Proteins placed by automatic annotation (unreviewed entries).

Sub-pathway: L-homocysteine from S-adenosyl-L-homocysteine
Step 1 of 1: adenosylhomocysteinase (EC 3.13.2.1). Genes: ahcY (CLV25_101439, A0A4R2EWZ3)
  S-adenosyl-L-homocysteine + H2O = L-homocysteine + adenosine [RHEA:21708]

Pathway: L-homocysteine biosynthesis (amino-acid biosynthesis) in Acetobacteroides hydrogenigenes.
